Glycosylphosphatidylinositol-anchor biosynthesis in Pseudolysinimonas yzui

Class: Glycolipid biosynthesis. Proteins placed by automatic annotation (unreviewed entries).

Other members. Genes: GCM10011600_01470 (A0A8J3DTT9)
